# Solute transport > carrier-mediated transport > BART superfamily > AEC family

Organism: Avicennia marina
Source: MapMan bin assignment (PLAZA 5.0)

Solute transport > carrier-mediated transport > BART superfamily > AEC family > auxin efflux transporter (PIN) (12):
MSTRG.13591, MSTRG.19790, MSTRG.2168, MSTRG.23959, MSTRG.24190, MSTRG.4578, MSTRG.6105, MSTRG.6107, MSTRG.6348, MSTRG.7623, MSTRG.903, MSTRG.9301

Solute transport > carrier-mediated transport > BART superfamily > AEC family > auxin transporter (PILS) (7):
MSTRG.23607 MSTRG.3535 MSTRG.15601 MSTRG.24903 MSTRG.5478 MSTRG.3633 MSTRG.2744

Identifier: 24.2.5.2
Parent bin: Solute transport > carrier-mediated transport > BART superfamily
Child terms with annotated genes: Solute transport > carrier-mediated transport > BART superfamily > AEC family > auxin efflux transporter (PIN) (12); Solute transport > carrier-mediated transport > BART superfamily > AEC family > auxin transporter (PILS) (7)
